Organism: Solanum lycopersicum
Source: TomatoCyc table of 20230103 (computationally predicted pathway/genome database)

Steps:
1. S-adenosyl-L-methionine + O-phosphoethanolamine => H+ + S-adenosyl-L-homocysteine + N-methylethanolamine phosphate (EC 2.1.1.103)
   enzyme: phosphoethanolamine N-methyltransferase, encoded by Solyc02g067890.3, Solyc03g118750.4, Solyc06g068950.4, Solyc10g079450.2, Solyc12g040790.2
2. S-adenosyl-L-methionine + N-methylethanolamine phosphate => H+ + N-dimethylethanolamine phosphate + S-adenosyl-L-homocysteine (EC 2.1.1.103)
   no enzyme is linked to this step in the database
3. H+ + N-dimethylethanolamine phosphate + CTP => CDP-N-dimethylethanolamine + diphosphate (EC 2.7.7)
   no enzyme is linked to this step in the database
4. CDP-N-dimethylethanolamine + a 1,2-diacyl-sn-glycerol => a phosphatidyl-N-dimethylethanolamine + CMP + H+ (EC 2.7.8)
   no enzyme is linked to this step in the database
5. S-adenosyl-L-methionine + a phosphatidyl-N-dimethylethanolamine => a phosphatidylcholine + S-adenosyl-L-homocysteine + H+ (EC 2.1.1.71)
   no enzyme is linked to this step in the database

Genes (5): Solyc02g067890, Solyc03g118750, Solyc06g068950, Solyc10g079450, Solyc12g040790

The pathway described above is: phosphatidylcholine biosynthesis IV

Identifier: PWY4FS-4
Pathway class: Phosphatidylcholine Biosynthesis
Evidence in the reference record: experimental
References: PMID 7998981, 16666464, 16666397

Summary (from the reference record of this pathway):
Phosphatidylcholine is one of the major constituents of membrane phospholipids (see superpathway of phospholipid biosynthesis II (plants)). The phosphatidylcholine biosynthetic pathways vary among different organisms. There are at least four alternative routes have been reported in plants. Two additional routes were reported in animals[PMID 438165] and bacteria[PMID 10858449]. 1) The Kennedy pathway (phosphatidylcholine biosynthesis I) depends on choline kinase and on the availability of choline. 2) The second pathway (phosphatidylcholine biosynthesis II) depends on three consecutive N-methylation steps that are carried out on phospho-bases, phosphoethanolamine, phospho-N-methylethanolamine, and phospho-N-dimethylethanolamine. 3) The third pathway (phosphatidylcholine biosynthesis IV) depends on an initial N-methylation with phospho-base phosphoethanolamine, and followed by two downstream N-methylations on phosphatidyl-bases, phosphatidyl-N-methylethanolamine and phosphatidyl-N-dimethylethanolamine. In plants, phosphatidyl-N-methylethanolamine is believed to be derived from CDP-methylethanolamine, whereas in animals, it is a direct methylation product from phosphatidylethanolamine[PMID 438165]. 4) The forth pathway (depicted here) depends on two N-methylations with phospho-base phosphoethanolamine and phospho-N-methylethanolamine, followed by a downstream N-methylation on phosphatidyl-base phosphatidyl-N-dimethylethanolamine. Radio tracer experiments with crude cell extracts suggested such a pathway in carrot[PMID 16666464] and in olive[PMID 7998981].
